One subsystem of EMBL GEMs Gordonia shandongensis DSM 45094, a genome-scale metabolic model of Gordonia shandongensis DSM 45094: 3 reactions and 5 genes.
The model file names no subsystems; reactions are grouped by the subsystem or pathway that their identifiers have in BiGG, VMH, KEGG or MetaCyc, so a group may be only a fragment of its pathway.

1. Glycolate oxidase, EC 1.1.3.15
   Glycolate + O2 => Glyoxylate + Hydrogen peroxide  (cytosol)
   Genes: WP_026918608.1 or WP_051198868.1

2. Glyoxylate oxidase
   Glyoxylate + H2O + Nicotinamide adenine dinucleotide => 2 H+ + Nicotinamide adenine dinucleotide - reduced + Oxalate  (cytosol)
   Genes: WP_026917300.1 or WP_026919515.1

3. Serine-glyoxilate aminotransferase, EC 2.6.1.45
   Glyoxylate + L-Serine <=> Glycine + Hydroxypyruvate  (cytosol)
   Genes: WP_026918590.1

Genes: WP_026917300.1, WP_026919515.1, WP_026918608.1, WP_051198868.1, WP_026918590.1

Subsystem: Glyoxylate and dicarboxylate metabolism